Pathway: Sphingolipid metabolism - Bacillus velezensis YAU B9601-Y2
KEGG pathway bqy00600
Organism: Bacillus velezensis YAU B9601-Y2 (Prokaryotes > Bacteria > Bacilli > Bacillus)
Projected from a reference pathway through KEGG orthologs, so not all of it need apply to this organism.
Class: Metabolism > Lipid metabolism

Reactions
Digalactosylceramide => Galactosylceramide. Digalactosylceramide + H2O <=> Galactosylceramide + D-Galactose (R04019, EC 3.2.1.22). Catalysed by alpha-galactosidase: melA (MUS_3306).
Glucosylceramide => N-Acylsphingosine. Glucosylceramide + H2O <=> D-Glucose + N-Acylsphingosine (R01498, EC 3.2.1.45). Catalysed by glucosylceramidase: MUS_2312.
alpha-D-Galactosyl-(1->4)-beta-D-galactosyl-(1->4)-beta-D-glucosyl-(1<->1)-ceramide => Lactosylceramide. alpha-D-Galactosyl-(1->4)-beta-D-galactosyl-(1->4)-beta-D-glucosyl-(1<->1)-ceramide + H2O <=> D-Galactose + Lactosylceramide (R03618, EC 3.2.1.22). Catalysed by alpha-galactosidase: melA.
D-Glucosylsphingosine => Sphingosine. D-Glucosylsphingosine + H2O <=> D-Glucose + Sphingosine (R13178, EC 3.2.1.45). Catalysed by glucosylceramidase: MUS_2312.

Compounds on the reference map, across all species
L-Serine; Palmitoyl-CoA; N-Acylsphingosine; Sphingosine; Ethanolamine phosphate; Sphingomyelin; Sphinganine; Sphinganine 1-phosphate; Glucosylceramide; Lactosylceramide; Psychosine; Galactosylceramide; 3-Dehydrosphinganine; Ceramide 1-phosphate; D-Glucosylsphingosine; Globoside; Lactosylceramide sulfate; Sphingosyl-phosphocholine; GM3; alpha-D-Galactosyl-(1->4)-beta-D-galactosyl-(1->4)-beta-D-glucosyl-(1<->1)-ceramide; N-Acetyl-D-galactosaminyl-(N-acetylneuraminyl)-D-galactosyl-D-glucosylceramide; D-Galactosyl-N-acetyl-D-galactosaminyl-(N-acetylneuraminyl)-D-galactosyl-D-glucosylceramide; Ceramide 2-aminoethylphosphonate; Ceramide phosphoethanolamine; Sphingosine 1-phosphate; Sulfatide; Digalactosylceramide; Digalactosylceramide sulfate; GM4; GA2; GA1; Dihydroceramide; Phytosphingosine; Phytoceramide; Gangliotriaosylceramide-II3 sulfate

Related pathways
Glycine, serine and threonine metabolism
